Glutathione metabolism in Kosakonia arachidis

Class: Sulfur metabolism. Proteins placed by automatic annotation (unreviewed entries).

Member: glutathione gamma-glutamate hydrolase (EC 3.4.19.13); gamma-glutamyltransferase (EC 2.3.2.2). Genes: SAMN05192562_10894 (A0A1I7E0M8)
  an S-substituted glutathione + H2O = an S-substituted L-cysteinylglycine + L-glutamate [RHEA:59468]
  glutathione + H2O = L-cysteinylglycine + L-glutamate [RHEA:28807]
  an N-terminal (5-L-glutamyl)-[peptide] + an alpha-amino acid = 5-L-glutamyl amino acid + an N-terminal L-alpha-aminoacyl-[peptide] [RHEA:23904]
